Pathway: Fanconi anemia pathway - Nomascus leucogenys (northern white-cheeked gibbon)
KEGG pathway nle03460
Organism: Nomascus leucogenys (northern white-cheeked gibbon) (Eukaryotes > Animals > Mammals > Primates)
The steps and any description are KEGG's general ones. This genome's genes are matched to them by orthology.
Class: Genetic Information Processing > Replication and repair

The Fanconi anemia pathway is required for the efficient repair of damaged DNA, especially interstrand cross-links (ICLs). DNA ICL is directly recognized by FANCM and associated proteins, that recruit the FA core complex. The FA core complex monoubiquitinates FANCD2 and FANCI. The monoubiquitinated FANCD2/FANCI becomes an active form and interacts with a series of DNA repair proteins and facilitates downstream repair pathways. Fanconi anemia is caused by mutations in one of at least 13 FA genes and is characterized by congenital growth abnormalities, bone marrow failure and cancer predisposition.

Interactions and regulation (reference wiring, genes placed by orthology):
- The complex of ATRIP + ATR phosphorylates FANCM, FANCG and FANCI.
- FANCM binds FAAP24 and CENPS/CENPX.
- FAAP24 binds TELO2.
- TELO2 activates ATR.
- ATR phosphorylates BRCA1.
- The complex of USP1 + WDR48 inhibits FANCL.
- The complex of FANCM + FANCG + FANCL + FAAP100 + FANCB + UBE2T + CENPS/CENPX + FANCC + FAAP24 + HES1 + FANCE + FANCF ubiquitinates FANCI and FANCD2.
- FANCD2 activates BRCA2 and 100596498 [FAN1]/115835494 [FAN1].
- BRCA2 activates RAD51.
- 100596498 [FAN1]/115835494 [FAN1] activates the complex of MLH1 + 100597058 [PMS2]/100604767 [PMS2].
- The complex of BLM + RMI1 + RMI2 + TOP3A group (TOP3A, TOP3B, 100586938 [TOP3], 100604972 [TOP3]) binds FANCM and RPA1 group (RPA1, RPA2, RPA3, RPA4).
- BRIP1 binds the complex of PALB2 + BRCA2.
- BRIP1 activates the complex of MLH1 + 100597058 [PMS2]/100604767 [PMS2].
- The complex of PALB2 + BRCA2 activates RAD51C.

Genes:
- REV3L (100583655): DNA polymerase zeta catalytic subunit isoform X1 [K02350; EC 2.7.7.7]
- 100586938: LOW QUALITY PROTEIN: DNA topoisomerase 3-beta-1-like [K03165; EC 5.6.2.1]
- TOP3A (100595374): DNA topoisomerase 3-alpha [K03165; EC 5.6.2.1]
- 100604972: DNA topoisomerase 3-beta-1 [K03165; EC 5.6.2.1]
- TOP3B (115835978): DNA topoisomerase 3-beta-1 [K03165; EC 5.6.2.1]
- POLH (100602084): DNA polymerase eta isoform X1 [K03509; EC 2.7.7.7]
- 100579303: LOW QUALITY PROTEIN: DNA polymerase iota-like [K03510; EC 2.7.7.7]
- POLI (100600494): DNA polymerase iota isoform X1 [K03510; EC 2.7.7.7]
- POLK (100598341): DNA polymerase kappa isoform X1 [K03511; EC 2.7.7.7]
- REV1 (100606172): DNA repair protein REV1 [K03515; EC 2.7.7.-]
- RAD51 (100584720): DNA repair protein RAD51 homolog 1 isoform X1 [K04482]
- HES1 (100603131): transcription factor HES-1 [K06054]
- ATR (100598462): serine/threonine-protein kinase ATR [K06640; EC 2.7.11.1]
- RPA1 (100585556): replication factor A1 [K07466]
- MLH1 (100593390): DNA mismatch repair protein Mlh1 isoform X2 [K08734]
- BRCA2 (100601625): breast cancer type 2 susceptibility protein [K08775]
- MUS81 (100590455): crossover junction endonuclease MUS81 [K08991; EC 3.1.22.-]
- SLX4 (100595991): structure-specific endonuclease subunit SLX4 (BTB/POZ domain-containing protein 12) [K10484]
- BRCA1 (100580360): breast cancer type 1 susceptibility protein [K10605; EC 2.3.2.27]
- FANCL (100600030): E3 ubiquitin-protein ligase FANCL [K10606; EC 2.3.2.27]
- RPA2 (100588304): replication factor A2 [K10739]
- RPA3 (100584515): replication factor A3 [K10740]
- RPA4 (100580203): replication factor A4 [K10741]
- ERCC4 (100580520): DNA excision repair protein ERCC-4 [K10848; EC 3.1.-.-]
- ERCC1 (100596810): DNA excision repair protein ERCC-1 [K10849]
- 100597058: DNA mismatch repair protein PMS2 [K10858]
- 100604767: DNA mismatch repair protein PMS2 [K10858]
- RAD51C (100583086): RAD51-like protein 2 [K10870]
- EME2 (100598350): crossover junction endonuclease EME2 [K10883]
- FANCB (100597171): fanconi anemia group B protein [K10889]
- FANCC (100581126): fanconi anemia group C protein [K10890]
- FANCD2 (100607942): fanconi anemia group D2 protein [K10891]
- FANCE (100598536): fanconi anemia group E protein [K10892]
- FANCF (100588764): fanconi anemia group F protein [K10893]
- FANCG (100604437): fanconi anemia group G protein [K10894]
- FANCI (100589065): fanconi anemia group I protein [K10895]
- FANCM (100584150): fanconi anemia group M protein [K10896]
- PALB2 (100593417): partner and localizer of BRCA2 [K10897]
- FAAP24 (100583774): fanconi anemia-associated protein [K10898]
- BLM (100596873): Bloom syndrome protein isoform X1 [K10901; EC 5.6.2.4]
- ATRIP (100590808): ATR interacting protein [K10905]
- RMI1 (100603204): RecQ-mediated genome instability protein 1 [K10990]
- FAAP100 (100595336): fanconi anemia core complex 100 kDa subunit [K10993]
- TELO2 (100596197): telomere length regulation protein TEL2 homolog [K11137]
- CENPS (100600088): centromere protein S [K11511]
- USP1 (100593568): ubiquitin carboxyl-terminal hydrolase 1 [K11832; EC 3.4.19.12]
- UBE2T (100592215): ubiquitin-conjugating enzyme E2 T [K13960; EC 2.3.2.23]
- SLX1A (100583718): structure-specific endonuclease subunit SLX1 [K15078; EC 3.6.1.-]
- CENPX (100596697): centromere protein X [K15360]
- WDR48 (100602903): WD repeat-containing protein 48 [K15361]
- BRIP1 (100591938): Fanconi anemia group J protein [K15362; EC 5.6.2.3]
- 100596498: LOW QUALITY PROTEIN: fanconi-associated nuclease 1 [K15363; EC 3.1.21.-, 3.1.4.1]
- 115835494: fanconi-associated nuclease 1-like [K15363; EC 3.1.21.-, 3.1.4.1]
- RMI2 (100589746): RecQ-mediated genome instability protein 2 [K15365]
- POLN (100587914): DNA polymerase nu [K16618; EC 2.7.7.7]
